A KEGG organism pathway
Organism: Kribbella sp. CA-293567 (Prokaryotes > Bacteria > Actinomycetota > Kribbella)
Genes are placed on KEGG's reference pathway by orthology. The organism may not use every step.
Only part of this genome's gene assignments is listed here.

Reactions:
D-Glucose 1-phosphate => dTDP-glucose. dTTP + D-Glucose 1-phosphate <=> Diphosphate + dTDP-glucose (R02328, EC 2.7.7.24). Catalysed by glucose-1-phosphate thymidylyltransferase: rfbA (OX958_34445).

This pathway is Acarbose and validamycin biosynthesis - Kribbella sp. CA-293567.
KEGG pathway kri00525
Class: Metabolism > Biosynthesis of other secondary metabolites
